Quorum sensing - Paracoccus homiensis
KEGG pathway phoi02024
Organism: Paracoccus homiensis (Prokaryotes > Bacteria > Alphaproteobacteria > Paracoccus)
The steps and any description are KEGG's general ones. This genome's genes are matched to them by orthology.
Only part of this genome's gene assignments is listed here.
Class: Cellular Processes > Cellular community - prokaryotes

[Genes]
* ribA (ACLISE_13080): GTP cyclohydrolase II [K01497; EC 3.5.4.25]
* ACLISE_05445: class II 3-deoxy-7-phosphoheptulonate synthase [K01626; EC 2.5.1.54]
* trpE (ACLISE_06805): anthranilate synthase component I [K01657; EC 4.1.3.27]
* ACLISE_06825: anthranilate synthase component II [K01658; EC 4.1.3.27]
* ACLISE_03200: branched-chain amino acid ABC transporter permease [K01997]
* ACLISE_14920: ABC transporter permease [K02034]
* ACLISE_04465: ABC transporter substrate-binding protein [K02055]
* secB (ACLISE_12255): preprotein translocase subunit SecB [K03071]
* secE (ACLISE_03300): preprotein translocase subunit SecE [K03073]
* secG (ACLISE_10840): preprotein translocase subunit SecG [K03075]
* secY (ACLISE_10245): preprotein translocase subunit SecY [K03076]
* ffh (ACLISE_02875): signal recognition particle subunit SRP54 [K03106; EC 3.6.5.4]
* ftsY (ACLISE_07570): fused signal recognition particle receptor [K03110]
* yajC (ACLISE_04225): preprotein translocase subunit YajC [K03210]
* yidC (ACLISE_10140): YidC/Oxa1 family membrane protein insertase [K03217]
* hfq (ACLISE_09005): host factor-I protein [K03666]
* ribD (ACLISE_06635): diaminohydroxyphosphoribosylaminopyrimidine deaminase / 5-amino-6-(5-phosphoribosylamino)uracil reductase [K11752; EC 3.5.4.26, 1.1.1.193]
* ACLISE_06135: ABC transporter permease subunit [K15582]
